A KEGG organism pathway
Organism: Mycobacterium malmoense (Prokaryotes > Bacteria > Actinomycetota > Mycobacterium)
Derived from the reference map by orthology, which does not show that the pathway is active here.

[Reactions]
* Acrylamide => Acrylic acid. Acrylic acid + Ammonia <=> Acrylamide + H2O (R05551, EC 3.5.1.4). Catalysed by amidase: K3U93_15665, K3U93_17875, K3U93_08075.
* Phenylacetaldehyde => Phenylacetic acid. Phenylacetaldehyde + NAD+ + H2O <=> Phenylacetic acid + NADH + H+ (R02536, EC 1.2.1.39). Catalysed by phenylacetaldehyde dehydrogenase: K3U93_16430, K3U93_00820.
* 2-Phenylacetamide => Phenylacetic acid. 2-Phenylacetamide + H2O <=> Phenylacetic acid + Ammonia (R02540, EC 3.5.1.4). Catalysed by amidase: K3U93_15665, K3U93_17875, K3U93_08075.

This pathway is Styrene degradation - Mycobacterium malmoense.
KEGG pathway mmam00643
Class: Metabolism > Xenobiotics biodegradation and metabolism
